1,4-dihydroxy-2-naphthoate biosynthesis in Microbacterium enclense

Class: Quinol/quinone metabolism. Proteins placed by automatic annotation (unreviewed entries).

Sub-pathway: 1,4-dihydroxy-2-naphthoate from chorismate
Step 2 of 7: 2-succinyl-5-enolpyruvyl-6-hydroxy-3-cyclohexene-1-carboxylic-acid synthase (EC 2.2.1.9). Genes: menD (SAMN05216418_3181, A0A1G6Q7M7)
  isochorismate + 2-oxoglutarate + H(+) = 5-enolpyruvoyl-6-hydroxy-2-succinyl-cyclohex-3-ene-1-carboxylate + CO2 [RHEA:25593]
Step 4 of 7: o-succinylbenzoate synthase (EC 4.2.1.113). Genes: menC (SAMN05216418_3190, A0A1G6Q791)
  (1R,6R)-6-hydroxy-2-succinyl-cyclohexa-2,4-diene-1-carboxylate = 2-succinylbenzoate + H2O [RHEA:10196]
Step 6 of 7: 1,4-dihydroxy-2-naphthoyl-CoA synthase (EC 4.1.3.36). Genes: menB (SAMN05216418_3187, A0A1G6Q6Y0)
  2-succinylbenzoyl-CoA + H(+) = 1,4-dihydroxy-2-naphthoyl-CoA + H2O [RHEA:26562]

Not placed at a step:
Other members. Genes: SAMN05216418_1449 (A0A1G6IAN2)
